Organism: Paracoccus shanxieyensis. Proteins placed by automatic annotation (unreviewed entries).

Member: apolipoprotein N-acyltransferase (EC 2.3.1.269). Genes: lnt (GL284_06395, A0A6L6ITN6)
  N-terminal S-1,2-diacyl-sn-glyceryl-L-cysteinyl-[lipoprotein] + a glycerophospholipid = N-acyl-S-1,2-diacyl-sn-glyceryl-L-cysteinyl-[lipoprotein] + a 2-acyl-sn-glycero-3-phospholipid + H(+) [RHEA:48228]

Pathway: lipoprotein biosynthesis (N-acyl transfer) (protein modification) in Paracoccus shanxieyensis.
